Photosystem I in Desulfurella acetivorans A63

Genome GCA_000517565.1 (Campylobacterota); 1 of 17 orthologous groups present.

- Ycf37, Photosystem I assembly protein Ycf37, contains TPR repeats (COG5714): DESACE_04610 (AHF97911.1, 213 aa)
Not found in this genome: PsaA (COG5701), PsaB (COG5702), PsaC (COG5703), PsaD (COG5704), PsaE (COG5705), PsaF (COG5706), PsaI (COG5707), PsaJ (COG5708), PsaK (COG5709), PsaL (COG5710), PsaM (COG5711), Ycf4 (COG5712), Ycf3 (COG5713), Ycf33 (COG5715), LHCA5 (COG5743), PsaX (COG5745)
